Folate transport and metabolism - Augochlora pura
KEGG pathway apur04981
Organism: Augochlora pura (Eukaryotes > Animals > Insects > Hymenoptera)
Genes are placed on KEGG's reference pathway by orthology. The organism may not use every step.
Only part of this genome's gene assignments is listed here.
Class: Organismal Systems > Digestive system

[Genes]
  Mrp (144469899): ATP-binding cassette, subfamily C (CFTR/MRP), member 1 [K05665; EC 7.6.2.3]
